L-proline degradation into L-glutamate in Amycolatopsis alkalitolerans

Class: Amino-acid degradation. Proteins placed by automatic annotation (unreviewed entries).

Sub-pathway: L-glutamate from L-proline
Step 1 of 2: proline dehydrogenase (EC 1.5.5.2). Genes: FG385_02980 (A0A5C4M6U6)
  L-proline + a quinone = (S)-1-pyrroline-5-carboxylate + a quinol + H(+) [RHEA:23784]
Step 2 of 2: L-glutamate gamma-semialdehyde dehydrogenase (EC 1.2.1.88). Genes: pruA (FG385_24330, A0A5C4LZW7), pruA (FG385_02975, A0A5C4M7X4)
  L-glutamate 5-semialdehyde + NAD(+) + H2O = L-glutamate + NADH + 2 H(+) [RHEA:30235]
